Organism: Elaeis guineensis
Source: MapMan bin assignment (PLAZA 5.0)

Genes assigned to this bin (1):
- p5.00_sc00127_p0033

MapMan bin: Protein modification > glycosylation > N-linked glycosylation > oligosaccharyl transferase (OST) complex > component DGL1
Identifier: 18.1.1.5.5
Parent bin: Protein modification > glycosylation > N-linked glycosylation > oligosaccharyl transferase (OST) complex
